Subunit: CIAO2B
Organism: Homo sapiens

Predicted complexes listed under this subunit:
1. MON2, CIAO2B [hu.MAP3]
2. CDKAL1, MMS19, CIAO2B [hu.MAP]